oxalate degradation VI

Organism: Zea mays B73
Source: MaizeGDB_E2P2_B73 E2P2 pathway table (computationally predicted pathway/genome database)

Identifier: PWY-7985
Pathway class: Oxalate Degradation
Evidence in the reference record: computational

Summary (from the reference record of this pathway):
Oxalate is the most oxidized two-carbon compound. It is made in high concentrations by some plants and fungi and can reach high micromolar concentrations in soil. Oxalate is toxic to mammals but is metabolized by many bacteria and plants by various pathways. In high concentrations, it causes death in humans and animals because of its corrosive effects, while smaller amounts can cause various pathological disorders, including hyperoxaluria, calcium oxalate stones, pyridoxine deficiency, and even renal failure. In oxalate-accumulating plants, calcium oxalate crystal accumulation occurs in specialized idioblast cells. The crystals are thought to deter herbivore feeding [PMID 16514014] and may also serve a role in regulating free calcium levels [PMID 15862089]. EC 6.2.1.8, oxalate—CoA ligase, the key enzyme in this pathway, was originally reported from extracts of seeds from peas [PMID 13705596, 16655888] and eventually also from lupin, pumpkin and wheat germ [PMID 4288975]. The AAE3 gene that encodes the enzyme in Arabidopsis thaliana was discovered many years later. Assays with several carboxylic and fatty acids yielded very low activity, indicating that the enzyme is highly specific for oxalate. Two mutant strains were shown to have three-fold higher levels of oxalate compared with the wild type and to have reduced and delayed germination, indicating that the enzyme is required in Arabidopsis for oxalate degradation [PMID 22447686]. Studies of the orthologous enzyme from yeast suggested that the enzyme catalyzes the first step in an oxalate degradation pathway. Since no other oxalate degrading enzymes such as EC 4.1.1.2, oxalate decarboxylase, or EC 1.2.3.4, oxalate oxidase, have been found in yeast, the AAE3-dependent pathway of oxalate degradation may be the sole pathway of degrading oxalate to CO2 in yeast [PMID 24291261].

Reaction steps:
1. coenzyme A + oxalate + ATP => oxalyl-CoA + diphosphate + AMP (EC 6.2.1.8; OXALATE--COA-LIGASE-RXN)
   enzyme: oxalate--CoA ligase, encoded by Zm00001eb045840, Zm00001eb365520
2. H+ + oxalyl-CoA => CO2 + formyl-CoA (EC 4.1.1.8; OXALYL-COA-DECARBOXYLASE-RXN)
   enzyme: oxalyl-CoA decarboxylase, encoded by Zm00001eb017500, Zm00001eb155110, Zm00001eb336870, Zm00001eb381790
3. H2O + formyl-CoA => H+ + formate + coenzyme A (EC 3.1.2.10; FORMYL-COA-HYDROLASE-RXN)
   no enzyme is linked to this step in the database
4. formate + NAD+ => CO2 + NADH (EC 1.17.1.9; 1.2.1.2-RXN)
   enzyme: formate dehydrogenase, encoded by Zm00001eb053990, Zm00001eb109380, Zm00001eb208450, Zm00001eb222940, Zm00001eb358390, Zm00001eb382240

Genes (12): Zm00001eb045840, Zm00001eb365520, Zm00001eb017500, Zm00001eb155110, Zm00001eb336870, Zm00001eb381790, Zm00001eb053990, Os06g0486800_0, Zm00001eb208450, Zm00001eb222940, Zm00001eb358390, Zm00001eb382240
